Organism: Peribacillus loiseleuriae. Proteins placed by automatic annotation (unreviewed entries).

Sub-pathway: CoA from (R)-pantothenate
Step 1 of 5: pantothenate kinase (EC 2.7.1.33). Genes: coaX (AC625_00305, A0A0K9GNF7), coaA (AC625_18635, A0A0K9GXG1)
  (R)-pantothenate + ATP = (R)-4'-phosphopantothenate + ADP + H(+) [RHEA:16373]
Step 3 of 5: phosphopantothenoylcysteine decarboxylase (EC 4.1.1.36); phosphopantothenate--cysteine ligase (CTP) (EC 6.3.2.5). Genes: coaBC (AC625_07465, A0A0K9GRX1)
  N-[(R)-4-phosphopantothenoyl]-L-cysteine + H(+) = (R)-4'-phosphopantetheine + CO2 [RHEA:16793]
  (R)-4'-phosphopantothenate + L-cysteine + CTP = N-[(R)-4-phosphopantothenoyl]-L-cysteine + CMP + diphosphate + H(+) [RHEA:19397]
Step 4 of 5: pantetheine-phosphate adenylyltransferase (EC 2.7.7.3). Genes: coaD (AC625_07180, A0A0K9GRU4)
  (R)-4'-phosphopantetheine + ATP + H(+) = 3'-dephospho-CoA + diphosphate [RHEA:19801]
Step 5 of 5: dephospho-CoA kinase (EC 2.7.1.24). Genes: coaE (AC625_18050, A0A0K9GX45)
  3'-dephospho-CoA + ATP = ADP + CoA + H(+) [RHEA:18245]

Pathway: coenzyme A biosynthesis (cofactor biosynthesis) in Peribacillus loiseleuriae.
